Pantothenate/CoA biosynthesis in Yokenella regensburgei W13

Genome GCF_012109195.1 (Gammaproteobacteria); 8 of 13 orthologous groups present.

- PanB, Ketopantoate hydroxymethyltransferase (COG0413; EC 2.1.2.11): HEC60_RS21860 (WP_006817188.1, 263 aa)
- PanE, Ketopantoate reductase (COG1893; EC 1.1.1.169): HEC60_RS22960 (WP_006818772.1, 304 aa)
- PanD, Aspartate 1-decarboxylase (COG0853; EC 4.1.1.11): HEC60_RS21850 (WP_006817185.1, 126 aa)
- PanC, Pantothenate synthetase (pantoate--beta-alanine ligase, AMP-forming) (COG0414; EC 6.3.2.1): HEC60_RS21855 (WP_038252112.1, 284 aa)
- CoaA, Pantothenate kinase (COG1072; EC 2.7.1.33): HEC60_RS19010 (WP_006817509.1, 316 aa)
- CoaBC, Phosphopantothenoylcysteine synthetase (COG0452; EC 4.1.1.36;EC 6.3.2.5): HEC60_RS17445 (WP_209319618.1, 403 aa)
- CoaD, Phosphopantetheine adenylyltransferase (COG0669; EC 2.7.7.3): HEC60_RS17420 (WP_006817774.1, 159 aa)
- CoaE, Dephospho-CoA kinase (COG0237; EC 2.7.1.24): HEC60_RS21695 (WP_120817188.1, 206 aa)
Not found in this genome: GadA (COG0076), aPPS (COG1701), PanK (COG5146), PoK (COG1829), CAB4 (COG1019)
